# Multi-process regulation > phosphatidylinositol and inositol phosphate system > biosynthesis > inositol phosphate kinase activities

Organism: Olea europaea
Source: MapMan bin assignment (PLAZA 5.0)

Multi-process regulation > phosphatidylinositol and inositol phosphate system > biosynthesis > inositol phosphate kinase activities > inositol pentakisphosphate kinase (IPK1) (2):
Oeu030423.1, Oeu063611.1

Multi-process regulation > phosphatidylinositol and inositol phosphate system > biosynthesis > inositol phosphate kinase activities > inositol polyphosphate multikinase (IPK2) (2):
Oeu012859.1 Oeu051175.1

Multi-process regulation > phosphatidylinositol and inositol phosphate system > biosynthesis > inositol phosphate kinase activities > inositol polyphosphate kinase (ITPK) (6):
Oeu011632.3, Oeu015512.1, Oeu025673.1, Oeu039772.1, Oeu062820.1, Oeu064627.1

Multi-process regulation > phosphatidylinositol and inositol phosphate system > biosynthesis > inositol phosphate kinase activities > inositol trisphosphate kinase (ITPK4) (1):
Oeu007388.1

Identifier: 27.5.1.5
Parent bin: Multi-process regulation > phosphatidylinositol and inositol phosphate system > biosynthesis
Child terms with annotated genes: Multi-process regulation > phosphatidylinositol and inositol phosphate system > biosynthesis > inositol phosphate kinase activities > inositol pentakisphosphate kinase (IPK1) (2); Multi-process regulation > phosphatidylinositol and inositol phosphate system > biosynthesis > inositol phosphate kinase activities > inositol polyphosphate multikinase (IPK2) (2); Multi-process regulation > phosphatidylinositol and inositol phosphate system > biosynthesis > inositol phosphate kinase activities > inositol polyphosphate kinase (ITPK) (6); Multi-process regulation > phosphatidylinositol and inositol phosphate system > biosynthesis > inositol phosphate kinase activities > inositol trisphosphate kinase (ITPK4) (1)
